Transport in Bellilinea caldifistulae GOMI 1
Subsystem of EMBL GEMs Bellilinea caldifistulae GOMI 1, a genome-scale metabolic model of Bellilinea caldifistulae GOMI 1. It holds 58 reactions and 41 genes.
The model file names no subsystems; reactions are grouped by the subsystem or pathway that their identifiers have in BiGG, VMH, KEGG or MetaCyc, so a group may be only a fragment of its pathway.

1. 2  hydroxymethyl phenol transport inout via proton symport
   H+ [extracellular space] + 2 Hydroxymethyl phenol [extracellular space] ⇌ H+ [cytosol] + 2 Hydroxymethyl phenol [cytosol]

2. 2 Phosphoglycolate transport inout via proton symport
   H+ [extracellular space] + 2-Phosphoglycolate [extracellular space] ⇌ 2-Phosphoglycolate [cytosol] + H+ [cytosol]

3. 4 aminobenzoate extracellular to cytosol
   4-Aminobenzoate [extracellular space] ⇌ 4-Aminobenzoate [cytosol]

4. L-alanine transport via ABC system
   ATP [cytosol] + H2O [cytosol] + L-Alanine [extracellular space] → ADP [cytosol] + L-Alanine [cytosol] + H+ [cytosol] + Phosphate [cytosol]
   Genes: WP_061915557.1 and WP_061915560.1 and WP_061915563.1 and WP_082149024.1 and WP_082149025.1

5. Arbutin transport via PEPPyr PTS
   Phosphoenolpyruvate [cytosol] + Arbutin [extracellular space] → Arbutin 6-phosphate [cytosol] + Pyruvate [cytosol]

6. Beta Alanine transport in via proton symport
   Beta-Alanine [extracellular space] + H+ [extracellular space] → Beta-Alanine [cytosol] + H+ [cytosol]

7. Calcium efflux  via ABC system, EC 3.6.3, 3.6.3.8
   ATP [cytosol] + Calcium [cytosol] + H2O [cytosol] → ADP [cytosol] + H+ [cytosol] + Phosphate [cytosol] + Calcium [extracellular space]
   Genes: WP_061913296.1

8. Calcium transport inout via proton antiporter
   Calcium [cytosol] + H+ [extracellular space] ⇌ H+ [cytosol] + Calcium [extracellular space]
   Genes: WP_061916274.1

9. Oligo-cellulose (6) transport via ABC system
   ATP [cytosol] + H2O [cytosol] + Cellulose (n=6 repeating units) [extracellular space] → ADP [cytosol] + H+ [cytosol] + Phosphate [cytosol] + Cellulose (n=6 repeating units) [cytosol]

10. Choline transport via ABC system
   ATP [cytosol] + H2O [cytosol] + Choline [extracellular space] → ADP [cytosol] + Choline [cytosol] + H+ [cytosol] + Phosphate [cytosol]
   Genes: WP_061917054.1 and WP_061917057.1

11. Citrate transport via acetate antiport
   Acetate [cytosol] + Citrate [extracellular space] → Citrate [cytosol] + Acetate [extracellular space]

12. Citrate transport in via Zn complex
   Citrate [extracellular space] + H+ [extracellular space] + Zinc [extracellular space] → Citrate [cytosol] + H+ [cytosol] + Zinc [cytosol]

13. COAt
   CoA [extracellular space] ⇌ CoA [cytosol]

14. Cobalt (Co+2) transport via diffusion (extracellular to cytoplasm)
   Co2+ [cytosol] ⇌ Co2+ [extracellular space]
   Genes: WP_061917656.1

15. Copper export via ATPase, EC 3.6.3.4
   ATP [cytosol] + Cu2+ [cytosol] + H2O [cytosol] → ADP [cytosol] + H+ [cytosol] + Phosphate [cytosol] + Cu2+ [extracellular space]
   Genes: WP_061917628.1 or WP_061919146.1

16. L cystine transport via ABC system
   ATP [cytosol] + H2O [cytosol] + L-Cystathionine [extracellular space] → ADP [cytosol] + L-Cystathionine [cytosol] + H+ [cytosol] + Phosphate [cytosol]

17. Dodecanoate transport via proton symport
   Dodecanoate (n-C12:0) [periplasm] + H+ [periplasm] → Dodecanoate (n-C12:0) [cytosol] + H+ [cytosol]

18. Dextrin transport in via proton symport
   H+ [extracellular space] + Dextrin [extracellular space] → H+ [cytosol] + Dextrin [cytosol]

19. Iron (II) transport via ABC system
   ATP [cytosol] + H2O [cytosol] + Fe2+ [extracellular space] → ADP [cytosol] + Fe2+ [cytosol] + H+ [cytosol] + Phosphate [cytosol]
   Genes: WP_061918644.1 or (WP_061918668.1 and WP_061918670.1 and WP_082149182.1)

20. Iron (III) transport via ABC system, EC 3.6.3.30
   ATP [cytosol] + H2O [cytosol] + Fe3+ [extracellular space] → ADP [cytosol] + Fe3+ [cytosol] + H+ [cytosol] + Phosphate [cytosol]
   Genes: WP_061913638.1 and WP_061913831.1 and WP_082148926.1

21. D-glucuronate transport via proton symport, reversible
   D-Glucuronate [extracellular space] + H+ [extracellular space] ⇌ D-Glucuronate [cytosol] + H+ [cytosol]

22. L-glutamate transport via ABC system, EC 3.6.3.21
   ATP [cytosol] + H2O [cytosol] + L-Glutamate [extracellular space] → ADP [cytosol] + L-Glutamate [cytosol] + H+ [cytosol] + Phosphate [cytosol]
   Genes: WP_061914369.1 and WP_061914519.1

23. Glycine betaine transport via ABC system
   ATP [cytosol] + H2O [cytosol] + Glycine betaine [extracellular space] → ADP [cytosol] + Glycine betaine [cytosol] + H+ [cytosol] + Phosphate [cytosol]
   Genes: WP_061917054.1 and WP_061917057.1

24. Glycine betaine transport via proton symport, reversible
   Glycine betaine [extracellular space] + H+ [extracellular space] ⇌ Glycine betaine [cytosol] + H+ [cytosol]

25. Glycerol-3-phosphate : phosphate antiporter
   Phosphate [cytosol] + Glycerol 3-phosphate [extracellular space] → Glycerol 3-phosphate [cytosol] + Phosphate [extracellular space]
   Genes: WP_082148956.1

26. Glycerol transport via uniport (facilitated diffusion)
   Glycerol [extracellular space] → Glycerol [cytosol]
   Genes: WP_061914224.1

27. Hexadecanoate transport via proton symport
   H+ [periplasm] + Hexadecanoate (n-C16:0) [periplasm] → H+ [cytosol] + Hexadecanoate (n-C16:0) [cytosol]
   Genes: WP_061915152.1

28. Mercury transport
   Hg2+ [extracellular space] ⇌ Hg2+ [cytosol]
   Genes: WP_061917625.1

29. Hydroquinone transport inout via proton symport
   H+ [extracellular space] + Hydroquinone [extracellular space] ⇌ H+ [cytosol] + Hydroquinone [cytosol]

30. L-isoleucine transport via ABC system
   ATP [cytosol] + H2O [cytosol] + L-Isoleucine [extracellular space] → ADP [cytosol] + H+ [cytosol] + L-Isoleucine [cytosol] + Phosphate [cytosol]
   Genes: WP_061915557.1 and WP_061915560.1 and WP_061915563.1 and WP_082149024.1 and WP_082149025.1

31. Inositol transport in via proton symport
   H+ [extracellular space] + Myo-Inositol [extracellular space] ⇌ H+ [cytosol] + Myo-Inositol [cytosol]
   Genes: WP_061919366.1

32. Potassium transport via uniport (facilitated diffusion)
   Potassium [extracellular space] → Potassium [cytosol]
   Genes: WP_061916958.1

33. Lactose transport via PEP:Pyr PTS
   Phosphoenolpyruvate [cytosol] + Lactose [extracellular space] → Pyruvate [cytosol] + Lactose-6-phosphate [cytosol]

34. L-leucine transport via ABC system
   ATP [cytosol] + H2O [cytosol] + L-Leucine [extracellular space] → ADP [cytosol] + H+ [cytosol] + L-Leucine [cytosol] + Phosphate [cytosol]
   Genes: WP_061915557.1 and WP_061915560.1 and WP_061915563.1 and WP_082149024.1 and WP_082149025.1

35. Maltose transport via ABC system, EC 3.6.3.19
   ATP [cytosol] + H2O [cytosol] + Maltose [extracellular space] → ADP [cytosol] + H+ [cytosol] + Maltose [cytosol] + Phosphate [cytosol]

36. Maltotriose transport via ABC system, EC 3.6.3
   ATP [cytosol] + H2O [cytosol] + Maltotriose [extracellular space] → ADP [cytosol] + H+ [cytosol] + Maltotriose [cytosol] + Phosphate [cytosol]

37. Melibiose transport via ABC system (import)
   ATP [cytosol] + H2O [cytosol] + Melibiose [extracellular space] → ADP [cytosol] + H+ [cytosol] + Melibiose [cytosol] + Phosphate [cytosol]

38. Magnesium transport via ABC system, EC 3.6.3.2
   ATP [cytosol] + H2O [cytosol] + Magnesium [extracellular space] → ADP [cytosol] + H+ [cytosol] + Magnesium [cytosol] + Phosphate [cytosol]
   Genes: WP_061915932.1

39. Magnesium transport in/out via permease (no H+)
   Magnesium [extracellular space] → Magnesium [cytosol]
   Genes: WP_061917656.1

40. Molybdate transport via ABC system, EC 3.6.3.29
   ATP [cytosol] + H2O [cytosol] + Molybdate [extracellular space] → ADP [cytosol] + H+ [cytosol] + Molybdate [cytosol] + Phosphate [cytosol]
   Genes: WP_061919334.1

41. O-antigen unit (O5) translocase
   H+ [periplasm] + Undecaprenyl diphosphate galactose-rhamnose-mannose-abequose-acetyl [cytosol] → H+ [cytosol] + Undecaprenyl diphosphate galactose-rhamnose-mannose-abequose-acetyl [periplasm]

42. O-antigen unit (O5) translocase
   Undecaprenyl diphosphate galactose-rhamnose-mannose-abequose-acetyl [periplasm] → Undecaprenyl diphosphate galactose-rhamnose-mannose-abequose-acetyl [extracellular space]

43. PACt2r
   H+ [extracellular space] + Phenylacetic acid [extracellular space] ⇌ H+ [cytosol] + Phenylacetic acid [cytosol]

44. Phosphate transport via ABC system, EC 3.6.3.27
   ATP [cytosol] + H2O [cytosol] + Phosphate [extracellular space] → ADP [cytosol] + H+ [cytosol] + 2 Phosphate [cytosol]
   Genes: WP_061918163.1 or WP_082149244.1 or (WP_061918163.1 and WP_061918803.1 and WP_061918805.1 and WP_061919026.1)

45. L-proline transport via ABC system
   ATP [cytosol] + H2O [cytosol] + L-Proline [extracellular space] → ADP [cytosol] + H+ [cytosol] + Phosphate [cytosol] + L-Proline [cytosol]
   Genes: WP_061917054.1 and WP_061917057.1

46. O Phospho L serine transport in via proton symport
   H+ [extracellular space] + O-Phospho-L-serine [extracellular space] ⇌ H+ [cytosol] + O-Phospho-L-serine [cytosol]

47. Salicin transport via PEP:Pyr PTS
   Phosphoenolpyruvate [cytosol] + Salicin [extracellular space] → Pyruvate [cytosol] + Salicin 6-phosphate [cytosol]

48. Sulfate transport in via proton symport
   H+ [extracellular space] + Sulfate [extracellular space] → H+ [cytosol] + Sulfate [cytosol]
   Genes: WP_061913555.1

49. Sulfur diffusion
   Sulfur [extracellular space] ⇌ Sulfur [cytosol]
   Genes: none (spontaneous)

50. Sucrose ABC transporter (periplasm)
   ATP [cytosol] + H2O [cytosol] + Sucrose [periplasm] → ADP [cytosol] + H+ [cytosol] + Phosphate [cytosol] + Sucrose [cytosol]
   Genes: WP_061917023.1 and WP_061917121.1 and WP_061918303.1 and WP_082149105.1

51. Thiamine transport via ABC system
   ATP [cytosol] + H2O [cytosol] + Thiamin [extracellular space] → ADP [cytosol] + H+ [cytosol] + Phosphate [cytosol] + Thiamin [cytosol]

52. L tryptophan reversible transport via proton symport
   H+ [extracellular space] + L-Tryptophan [extracellular space] ⇌ H+ [cytosol] + L-Tryptophan [cytosol]

53. Tetradecanoate transport via proton symport
   H+ [periplasm] + Tetradecanoate (n-C14:0) [periplasm] → H+ [cytosol] + Tetradecanoate (n-C14:0) [cytosol]

54. Uracil transport in via proton symport
   H+ [extracellular space] + Uracil [extracellular space] → H+ [cytosol] + Uracil [cytosol]
   Genes: WP_082149167.1

55. Urate permease
   H+ [extracellular space] + Urate [extracellular space] ⇌ H+ [cytosol] + Urate [cytosol]

56. L-valine transport via ABC system
   ATP [cytosol] + H2O [cytosol] + L-Valine [extracellular space] → ADP [cytosol] + H+ [cytosol] + Phosphate [cytosol] + L-Valine [cytosol]
   Genes: WP_061915557.1 and WP_061915560.1 and WP_061915563.1 and WP_082149024.1 and WP_082149025.1

57. Formate transport in via proton symport
   Formate [extracellular space] + H+ [extracellular space] → Formate [cytosol] + H+ [cytosol]
   Genes: WP_082149140.1

58. Formate transport via diffusion
   Formate [cytosol] → Formate [extracellular space]
   Genes: WP_082149140.1

Genes: WP_061915557.1, WP_061915560.1, WP_061915563.1, WP_082149024.1, WP_082149025.1, WP_061913296.1, WP_061916274.1, WP_061917054.1, WP_061917057.1, WP_061917656.1, WP_061917628.1, WP_061919146.1, WP_061918644.1, WP_061918668.1, WP_061918670.1, WP_082149182.1, WP_061913638.1, WP_061913831.1, WP_082148926.1, WP_082149140.1, WP_061914369.1, WP_061914519.1, WP_082148956.1, WP_061914224.1, WP_061915152.1, WP_061917625.1, WP_061919366.1, WP_061916958.1, WP_061915932.1, WP_061919334.1, WP_061918163.1, WP_082149244.1, WP_061918803.1, WP_061918805.1, WP_061919026.1, WP_061913555.1, WP_061917023.1, WP_061917121.1, WP_061918303.1, WP_082149105.1, WP_082149167.1